nsp1 from SARS-CoV-2 inhibits translation initiation in the host cell
Organism: Mus musculus. WikiPathways WP5027.
This pathway was inferred from Homo sapiens pathway WP5027.gpml (WP5027_r136185) with a 91.0% conversion rate.
Classified as: severe acute respiratory syndrome; translation initiation pathway; viral infectious disease; COVID-19

The pathway depicted how nsp1 from SARS-CoV 2 may inhibit translation in the host cell (Yuan S et al 2020, PubMed 33188728). nsp1 protein competes with the EIF3J subunit of the EIF3s complex for binding to the 40S ribosomal subunit. The resulted 43S pre-initiation complex can no longer load the mRNA from the host cell for starting translation.

Steps of the pathway (the order is not curated; it follows the arrows of the diagram):
1. Eukaryotic translation initiation factor 3 complex:Eif3b:Eif3h:Eif3i:Eif3g:Eif3d:Eif3j2:Eif3e:Eif3c:Eif3a:Eif3f complex binds 40S cytosolic small ribosomal subunit
2. 40S cytosolic small ribosomal subunit is converted to Eukaryotic translation initiation factor 3 complex:Eif3b:Eif3h:Eif3i:Eif3g:Eif3d:Eif3j2:Eif3e:Eif3c:Eif3a:Eif3f:40S cytosolic small ribosomal subunit:EIF5:Eif1ax:Eif1 complex
3. Eukaryotic translation initiation factor 3 complex:Eif3b:Eif3h:Eif3i:Eif3g:Eif3d:Eif3j2:Eif3e:Eif3c:Eif3a:Eif3f:40S cytosolic small ribosomal subunit:EIF5:Eif1ax:Eif1 complex is converted to 43S Pre-initiation Complex:Eukaryotic translation initiation factor 3 complex:Eif3b:Eif3h:Eif3i:Eif3g:Eif3d:Eif3j2:Eif3e:Eif3c:Eif3a:Eif3f:40S cytosolic small ribosomal subunit:EIF5:Eif1ax:Eif1:Ternary complex:met-tRNAi:Eif2s2:Eif2s3x:Eif2s1 complex
4. 43S Pre-initiation Complex:Eukaryotic translation initiation factor 3 complex:Eif3b:Eif3h:Eif3i:Eif3g:Eif3d:Eif3j2:Eif3e:Eif3c:Eif3a:Eif3f:40S cytosolic small ribosomal subunit:EIF5:Eif1ax:Eif1:Ternary complex:met-tRNAi:Eif2s2:Eif2s3x:Eif2s1 complex leads to Load mRNA and start translation (dashed line)
5. Eif1ax binds 40S cytosolic small ribosomal subunit
6. EIF5 binds 40S cytosolic small ribosomal subunit
7. Eif1 binds 40S cytosolic small ribosomal subunit
8. nsp1 inhibits Eif3j2
9. Ternary complex:met-tRNAi:Eif2s2:Eif2s3x:Eif2s1 complex binds Eukaryotic translation initiation factor 3 complex:Eif3b:Eif3h:Eif3i:Eif3g:Eif3d:Eif3j2:Eif3e:Eif3c:Eif3a:Eif3f:40S cytosolic small ribosomal subunit:EIF5:Eif1ax:Eif1 complex

Gene products (16): Eif3b, Eif3h, Eif3i, Eif3g, Eif3d, Eif3j2, Eif3e, Eif3c, Eif3a, Eif3f, Eif2s2, Eif2s3x, Eif5, Eif2s1, Eif1ax, Eif1

Small molecules: met-tRNAi (CHEBI:13145)

Notes on components:
- nsp1: wikidata Q90038952
- Eif1ax: Also known as EIF1AX
References:
- Yuan S et al. (2020) Nonstructural Protein 1 of SARS-CoV-2 Is a Potent Pathogenicity Factor Redirecting Host Protein Synthesis Machinery toward Viral RNA. Mol Cell. PMID 33188728